UDP-N-acetylgalactosamine biosynthesis

Organism: Quercus suber
Source: Plant Reactome R-QSU-1119386; GO: UDP-N-acetylgalactosamine biosynthetic process (GO:0019277)

Inferred computationally, by protein orthology, from the curated rice pathway; names of forms and residue numbers follow that pathway's proteins.

Part of: Secondary metabolism

Steps in order:

Step 1. Glucosamine-phosphate N-acetyltransferase
Reaction: Ac-CoA + GlcN6P → CoA-SH + AcGlcN6P
Location: cytosol
Enzyme or catalyst: glucosamine 6-phosphate N-acetyltransferase, glucosamine 6-phosphate N-acetyltransferase activity (EC 2.3.1.4)
Where:
  Ac-CoA = acetyl-CoA(4-)
  GlcN6P = alpha-D-glucosamine 6-phosphate(1-)
  CoA-SH = coenzyme A(4-)
  AcGlcN6P = N-acetyl-D-glucosamine 6-phosphate(2-)
  glucosamine 6-phosphate N-acetyltransferase = any of Homologues of glucosamine 6-phosphate N-acetyltransferase (LOC_Os09g31310.1), Homologues of glucosamine 6-phosphate N-acetyltransferase (LOC_Os02g48650.1)
  Homologues of glucosamine 6-phosphate N-acetyltransferase (LOC_Os09g31310.1) = any of gene-CFP56_17918, gene-CFP56_17924, gene-CFP56_28219
  Homologues of glucosamine 6-phosphate N-acetyltransferase (LOC_Os02g48650.1) = any of gene-CFP56_28214, gene-CFP56_17918, gene-CFP56_17924, gene-CFP56_28219
Next: step 2

Step 2. Phosphoacetylglucosamine mutase
Reaction: AcGlcN6P → AcGlcN1P
Location: cytosol
Enzyme or catalyst: Homologues of phosphoacetylglucosamine mutase (LOC_OS07G09720.1), phosphoacetylglucosamine mutase activity (EC 5.4.2.3)
Where:
  AcGlcN1P = N-acetyl-alpha-D-glucosamine 1-phosphate(2-)
  Homologues of phosphoacetylglucosamine mutase (LOC_OS07G09720.1) = any of LOC112016671, gene-CFP56_77682

Genes (6): LOC112016671, gene-CFP56_17918, gene-CFP56_17924, gene-CFP56_28214, gene-CFP56_28219, gene-CFP56_77682